# Ubiquinone and other terpenoid-quinone biosynthesis - Alcaligenes sp. NLF5-7
KEGG pathway alcn00130
Organism: Alcaligenes sp. NLF5-7 (Prokaryotes > Bacteria > Betaproteobacteria > Alcaligenes)
The steps and any description are KEGG's general ones. This genome's genes are matched to them by orthology.
Only part of this genome's gene assignments is listed here.
Class: Metabolism > Metabolism of cofactors and vitamins

Ubiquinone biosynthesis, prokaryotes, chorismate (+ polyprenyl-PP) => ubiquinol (module M00117, complete in this genome):
(1) Chorismate <=> 4-Hydroxybenzoate. Reaction R01302.
(2) 4-Hydroxybenzoate + all-trans-Polyprenyl diphosphate => 4-Hydroxy-3-polyprenylbenzoate. all-trans-Polyprenyl diphosphate + 4-Hydroxybenzoate <=> 4-Hydroxy-3-polyprenylbenzoate + Diphosphate (R05000, EC 2.5.1.39). Catalysed by 4-hydroxybenzoate polyprenyltransferase: ubiA (MID00_08880).
(3) 4-Hydroxy-3-polyprenylbenzoate => 2-Polyprenylphenol. Reaction R04985.
(4) 2-Polyprenylphenol => 2-Polyprenyl-6-hydroxyphenol. Reaction R08768.
(5) 2-Polyprenyl-6-hydroxyphenol => 2-Polyprenyl-6-methoxyphenol. 2-Polyprenyl-6-hydroxyphenol + S-Adenosyl-L-methionine <=> 2-Polyprenyl-6-methoxyphenol + S-Adenosyl-L-homocysteine (R08769, EC 2.1.1.222). Catalysed by 2-polyprenyl-6-hydroxyphenyl methylase / 3-demethylubiquinone-9 3-methyltransferase: ubiG (MID00_15135).
(6) 2-Polyprenyl-6-methoxyphenol => 2-Methoxy-6-all-trans-polyprenyl-1,4-benzoquinol. 2-Polyprenyl-6-methoxyphenol + Oxygen <=> 2-Methoxy-6-all-trans-polyprenyl-1,4-benzoquinol + H2O (R12658, EC 1.14.13.-). Catalysed by 2-octaprenyl-6-methoxyphenol hydroxylase: MID00_12460.
(7) 2-Methoxy-6-all-trans-polyprenyl-1,4-benzoquinol => 5-Methoxy-2-methyl-3-(all-trans-polyprenyl)benzene-1,4-diol. S-Adenosyl-L-methionine + 2-Methoxy-6-all-trans-polyprenyl-1,4-benzoquinol <=> S-Adenosyl-L-homocysteine + 5-Methoxy-2-methyl-3-(all-trans-polyprenyl)benzene-1,4-diol (R09737, EC 2.1.1.201). Catalysed by demethylmenaquinone methyltransferase / 2-methoxy-6-polyprenyl-1,4-benzoquinol methylase: ubiE (MID00_10460).
(8) 5-Methoxy-2-methyl-3-(all-trans-polyprenyl)benzene-1,4-diol => 3-Demethylubiquinol. Reaction R12067.
(9) 3-Demethylubiquinol => Ubiquinol. S-Adenosyl-L-methionine + 3-Demethylubiquinol <=> S-Adenosyl-L-homocysteine + Ubiquinol (R12657, EC 2.1.1.64). Catalysed by 2-polyprenyl-6-hydroxyphenyl methylase / 3-demethylubiquinone-9 3-methyltransferase: ubiG.

Further reactions:
- Demethylmenaquinol => Menaquinol. Demethylmenaquinol + S-Adenosyl-L-methionine <=> Menaquinol + S-Adenosyl-L-homocysteine (R09736, EC 2.1.1.163). Catalysed by demethylmenaquinone methyltransferase / 2-methoxy-6-polyprenyl-1,4-benzoquinol methylase: ubiE.
- Phylloquinone => Phylloquinol. Phylloquinone + NADH + H+ <=> Phylloquinol + NAD+ (R03816, EC 1.6.5.2). Catalysed by NAD(P)H dehydrogenase (quinone): wrbA (MID00_02100).
- Menaquinone => Menaquinol. Menaquinone + H+ + NADH <=> Menaquinol + NAD+ (R02964, EC 1.6.5.2). Catalysed by NAD(P)H dehydrogenase (quinone): wrbA.
- 2-Polyprenyl-6-methoxyphenol + Oxygen <=> 2-Polyprenyl-6-methoxy-1,4-benzoquinone + H2O (R08773, EC 1.14.13.-). Catalysed by 2-octaprenyl-6-methoxyphenol hydroxylase: MID00_12460.
- 2-Polyprenyl-6-methoxy-1,4-benzoquinone + S-Adenosyl-L-methionine <=> 2-Polyprenyl-3-methyl-6-methoxy-1,4-benzoquinone + S-Adenosyl-L-homocysteine (R08774). Catalysed by demethylmenaquinone methyltransferase / 2-methoxy-6-polyprenyl-1,4-benzoquinol methylase: ubiE.

Modules complete in this genome:
- Ubiquinone biosynthesis, prokaryotes, chorismate (+ polyprenyl-PP) => ubiquinol (M00117)
